Biotin biosynthesis in Halosimplex litoreum

Class: Cofactor biosynthesis. Proteins placed by automatic annotation (unreviewed entries).

Sub-pathway: biotin from 7,8-diaminononanoate
Step 1 of 2: dethiobiotin synthase (EC 6.3.3.3). Genes: bioD (I7X12_20055, A0A7T3FY86)
  (7R,8S)-7,8-diammoniononanoate + CO2 + ATP = (4R,5S)-dethiobiotin + ADP + phosphate + 3 H(+) [RHEA:15805]
Step 2 of 2: biotin synthase (EC 2.8.1.6). Genes: bioB (I7X12_20075, A0A7T3FZ88)
  (4R,5S)-dethiobiotin + (sulfur carrier)-SH + 2 reduced [2Fe-2S]-[ferredoxin] + 2 S-adenosyl-L-methionine = (sulfur carrier)-H + biotin + 2 5'-deoxyadenosine + 2 L-methionine + 2 oxidized [2Fe-2S]-[ferredoxin] [RHEA:22060]

Not placed at a step:
Member: 8-amino-7-oxononanoate carboxylating dehydrogenase (EC 2.6.1.121). Genes: bioU (I7X12_20070, A0A7T3FYK3)
  (8S)-8-amino-7-oxononanoate + L-lysyl-[protein] + NADH + H(+) = N(6)-[(2S,3R)-2-amino-8-carboxyoctan-3-yl]-L-lysyl-[protein] + NAD(+) + H2O [RHEA:63672]
  N(6)-[(2S,3R)-2-amino-8-carboxyoctan-3-yl]-L-lysyl-[protein] + CO2 + NADP(+) + H2O = (7R,8S)-8-amino-7-(carboxyamino)nonanoate + (S)-2-amino-6-oxohexanoyl-[protein] + NADPH + 3 H(+) [RHEA:63668]
  N(6)-[(2S,3R)-2-amino-8-carboxyoctan-3-yl]-L-lysyl-[protein] + CO2 + NAD(+) + H2O = (7R,8S)-8-amino-7-(carboxyamino)nonanoate + (S)-2-amino-6-oxohexanoyl-[protein] + NADH + 3 H(+) [RHEA:63676]
  (8S)-8-amino-7-oxononanoate + L-lysyl-[protein] + CO2 = (7R,8S)-8-amino-7-(carboxyamino)nonanoate + (S)-2-amino-6-oxohexanoyl-[protein] + 2 H(+) [RHEA:63660]
  (8S)-8-amino-7-oxononanoate + L-lysyl-[protein] + NADPH + H(+) = N(6)-[(2S,3R)-2-amino-8-carboxyoctan-3-yl]-L-lysyl-[protein] + NADP(+) + H2O [RHEA:63664]
